AGORA2 Cohnella laeviribosi DSM 21336: Purine catabolism
Organism: Cohnella laeviribosi DSM 21336
13 reactions and 18 genes.

1. 5aizc decarboxylase, EC 4.1.1.21
   5-amino-1-(5-phospho-D-ribosyl)imidazole-4-carboxylate + H+ -> 5-amino-1-(5-phospho-D-ribosyl)imidazole + CO2  (cytosol)
   Genes: (F560_RS0114935 and F560_RS0114940) or F560_RS0114940 or F560_RS0114935

2. Adenosine Deaminase, EC 3.5.4.4
   Adenosine + H2O + H+ -> Inosine + Ammonium  (cytosol)
   Genes: F560_RS0120205

3. Purine-Nucleoside Phosphorylase (Inosine), EC 2.4.2.1, 2.4.2.15
   Inosine + phosphate <-> Hypoxanthine + alpha-D-Ribose 1-phosphate  (cytosol)
   Genes: F560_RS0114690

4. Purine-Nucleoside Phosphorylase (Deoxyinosine), EC 2.4.2.1, 2.4.2.4
   Deoxyinosine + phosphate <-> 2-Deoxy-D-ribose 1-phosphate + Hypoxanthine  (cytosol)
   Genes: F560_RS0114690

5. Purine-Nucleoside Phosphorylase (Deoxyadenosine), EC 2.4.2.1
   2-deoxyadenosine + phosphate <-> 2-Deoxy-D-ribose 1-phosphate + Adenine  (cytosol)
   Genes: F560_RS0114690

6. Purine-Nucleoside Phosphorylase (Deoxyguanosine), EC 2.4.2.1, 2.4.2.4
   Deoxyguanosine + phosphate <-> 2-Deoxy-D-ribose 1-phosphate + Guanine  (cytosol)
   Genes: F560_RS0114690

7. Guanine Deaminase, EC 3.5.4.3
   Guanine + H2O + H+ -> Ammonium + Xanthine  (cytosol)
   Genes: F560_RS0100410

8. xanthine phosphoribosyltransferase, EC 2.4.2.22, 2.4.2.8
   5-Phospho-alpha-D-ribose 1-diphosphate + Xanthine -> Diphosphate + Xanthosine 5-phosphate  (cytosol)
   Genes: F560_RS0112365 or (F560_RS0104280 or F560_RS0100525)

9. Xanthine:NAD+ Oxidoreductase, EC 1.17.1.4
   H2O + NAD+ + Xanthine -> H+ + NADH + Urate  (cytosol)
   Genes: (F560_RS0115630 or F560_RS0100440) and (F560_RS0115635 or F560_RS0100450) and (F560_RS0100445 or F560_RS0115625)

10. Purine-Nucleoside Phosphorylase (Guanosine), EC 2.4.2.1, 2.4.2.15
   Guanosine + phosphate <-> Guanine + alpha-D-Ribose 1-phosphate  (cytosol)
   Genes: F560_RS0114690

11. adenosine hydrolase, EC 3.2.2.8
   Adenosine + H2O -> Adenine + D-ribose  (cytosol)
   Genes: F560_RS0119895 or F560_RS0120450

12. allantoinase, EC 3.5.2.5
   Allantoin + H2O -> allantoate + H+  (cytosol)
   Genes: F560_RS0111010

13. 5-Nucleotidase (IMP), EC 3.1.3.5, 3.1.3.99
   H2O + IMP -> Inosine + phosphate  (cytosol)
   Genes: F560_RS0121605

Genes: F560_RS0114935, F560_RS0114940, F560_RS0120205, F560_RS0119895, F560_RS0120450, F560_RS0111010, F560_RS0100410, F560_RS0121605, F560_RS0114690, F560_RS0112365, F560_RS0104280, F560_RS0100525, F560_RS0115630, F560_RS0100440, F560_RS0115635, F560_RS0100450, F560_RS0100445, F560_RS0115625